Organism: Zea mays CML322
Source: MaizeGDB_E2P2_CML322 E2P2 pathway table (computationally predicted pathway/genome database)

Reactions in order:
1. (2E,6E)-farnesyl diphosphate => (E,E)-germacrene B + diphosphate (EC 4.2.3.71)
   enzyme: (E,E)-germacrene B synthase, encoded by Zm00025ab090450, Zm00025ab090630
2. (2E,6E)-farnesyl diphosphate => germacrene C + diphosphate (EC 4.2.3.60)
   no enzyme is linked to this step in the database
3. (2E,6E)-farnesyl diphosphate => (-)-germacrene D + diphosphate (EC 4.2.3.75)
   no enzyme is linked to this step in the database
4. (2E,6E)-farnesyl diphosphate => (+)-germacrene D + diphosphate (EC 4.2.3.77)
   enzyme: (+)-germacrene D synthase, encoded by Zm00025ab090450, Zm00025ab090630
5. (2E,6E)-farnesyl diphosphate => (+)-(R)-germacrene-A + diphosphate (EC 4.2.3.23)
   no enzyme is linked to this step in the database

Genes (2): Zm00025ab090450, Zm00025ab090630

Pathway name: germacrene biosynthesis

Identifier: PWY-5733
Synonyms: germacrene pathway
Pathway class: Sesquiterpenoid Biosynthesis
Linked pathways: germacrene A -> costunolide biosynthesis I; (2E,6E)-farnesyl diphosphate -> trans, trans-farnesyl diphosphate biosynthesis
Expected taxonomic range: Magnoliopsida
Expected taxonomic range: Magnoliopsida
References: PMID 14756770, 16839518, 9701594, 12127586, 9482865, 12031443

Summary (from the reference record of this pathway):
Germacrenes are the bitter sesquiterpene olefins produced by a number of plants as compounds that possess antifeedant, antimicrobial and insecticidal properties and they are also insect pheromones. There are 4 known types of germacrenes, germacrene A, (E,E)-germacrene B, germacrene C, (-)-germacrene D, which are unstable due to their susceptibility to proton-induced cyclization towards α-selinen and β-selinene [PMID 9701594]. Most of these compounds can exist as enantiomers. germacrene A is postulated to be an intermediate bound to sesquiterpene cyclase in biosynthesis of patchoulol, aristolochene, capsidiol and vetispiradiene. (-)-germacrene D role in insect response studies shows that, the insect neurons targetting this compound, is highly selective for it amongst a host of similar compounds and conveys the significance of compounds as biological signals to the insects. Germacrene synthases, the specific sesquiterpene synthase that cyclizes (2E,6E)-farnesyl diphosphate into germacrenes have been isolated from a number of plants including, Solidago canadensis [PMID 12127586], Solanum lycopersicum [PMID 9482865], Lactuca sativa [PMID 12031443] and others. The enantiomeric-specific synthases produce different enantiomeric products [PMID 16839518]. The biosynthesis of these compounds involves stereoselective oxidizing enzymes that might be useful as catalysts in organic syntheses [PMID 9701594]. Active site modification and mutagenesis studies show that subtle changes in the active site residues are necessary for carrying out the synthesis of enantiomeric germacrenes [PMID 12127586].
